NUP133: predicted functional interactions
Reactome functional interaction network. Organism: Homo sapiens.

NUP133 has a predicted functional interaction (classifier score) with BICD2 (0.89), COPB1 (0.90), LMNA (0.88), RANBP1 (0.89), SENP2 (0.90), TOMM20 (0.90), XRCC5 (0.89).